Polyketide sugar unit biosynthesis - Rhodopseudomonas palustris BisB18
KEGG pathway rpc00523
Organism: Rhodopseudomonas palustris BisB18 (Prokaryotes > Bacteria > Alphaproteobacteria > Rhodopseudomonas)
The steps and any description are KEGG's general ones. This genome's genes are matched to them by orthology.
Class: Metabolism > Metabolism of terpenoids and polyketides

dTDP-L-Rha biosynthesis, Glc-1P => dTDP-L-Rha (module M00793, complete in this genome):
Step 1: D-Glucose 1-phosphate => dTDP-glucose. dTTP + D-Glucose 1-phosphate <=> Diphosphate + dTDP-glucose (R02328, EC 2.7.7.24). Catalysed by glucose-1-phosphate thymidylyltransferase: RPC_4186.
Step 2: dTDP-glucose => dTDP-4-oxo-6-deoxy-D-glucose. dTDP-glucose <=> dTDP-4-oxo-6-deoxy-D-glucose + H2O (R06513, EC 4.2.1.46). Catalysed by dTDP-glucose 4,6-dehydratase: RPC_4187.
Step 3: dTDP-4-oxo-6-deoxy-D-glucose <=> dTDP-4-dehydro-beta-L-rhamnose (R06514, EC 5.1.3.13). Catalysed by dTDP-4-dehydrorhamnose 3,5-epimerase: RPC_4207, RPC_4220.
Step 4: dTDP-4-dehydro-beta-L-rhamnose => dTDP-L-rhamnose. dTDP-L-rhamnose + NADP+ <=> dTDP-4-dehydro-beta-L-rhamnose + NADPH + H+ (R02777, EC 1.1.1.133). Catalysed by dTDP-4-dehydrorhamnose reductase: RPC_4188.

Compounds on the reference map, across all species:
D-Glucose 1-phosphate; dTDP-4-dehydro-beta-L-rhamnose; dTDP-glucose; dTDP-6-deoxy-beta-L-talose; dTDP-L-rhamnose; dTDP-4-amino-4,6-dideoxy-D-glucose; dTDP-D-glucuronate; dTDP-3,4-dioxo-2,6-dideoxy-D-glucose; dTDP-D-fucose; dTDP-4-dimethylamino-4,6-dideoxy-5-C-methyl-D-allose; dTDP-4-oxo-5-C-methyl-L-rhamnose; dTDP-4-amino-4,6-dideoxy-5-C-methyl-D-allose; dTDP-4-oxo-6-deoxy-D-glucose; dTDP-3-oxo-6-deoxy-D-glucose; dTDP-3-oxo-4,6-dideoxy-D-glucose; dTDP-3-amino-3,4,6-trideoxy-D-glucose; dTDP-D-desosamine; dTDP-6-deoxy-D-allose; dTDP-3-methyl-4-oxo-2,6-dideoxy-L-allose; dTDP-L-mycarose; Maltol; dTDP-L-megosamine; dTDP-L-olivose; dTDP-L-oleandrose; dTDP-4-oxo-2,6-dideoxy-D-glucose; dTDP-3-amino-3,6-dideoxy-D-glucose; dTDP-4-oxo-6-deoxy-D-allose; dTDP-4-oxo-2,6-dideoxy-L-mannose; dTDP-4-oxo-2,6-dideoxy-D-allose; dTDP-D-mycaminose; dTDP-3-amino-2,3,6-trideoxy-4-keto-D-glucose; dTDP-5-dimethyl-L-lyxose; dTDP-3-oxo-2,6-dideoxy-D-glucose; dTDP-2,6-dideoxy-D-kanosamine; dTDP-D-angolosamine; dTDP-4-oxo-2,3,6-trideoxy-D-glucose; dTDP-4-amino-2,3,4,6-tetradeoxy-D-glucose; dTDP-D-forosamine; dTDP-3-methyl-4-oxo-2,6-dideoxy-D-glucose; dTDP-3-amino-3,6-dideoxy-alpha-D-galactopyranose; dTDP-3-dimethylamino-3,6-dideoxy-alpha-D-galactopyranose; dTDP-3-dehydro-6-deoxy-alpha-D-galactopyranose; dTDP-3-acetamido-3,6-dideoxy-alpha-D-galactopyranose; dTDP-alpha-D-fucofuranose; dTDP-3-O-methyl-4-oxo-2,6-dideoxy-L-mannose; dTDP-3-N,N-dimethylamino-2,3,6-trideoxy-4-keto-D-glucose; dTDP-3-N,N-dimethylamino-4-oxo-2,3,6-trideoxy-L-allose; dTDP-4-hydroxyamino-4,6-dideoxy-alpha-D-glucose; dTDP-4-deoxy-4-thio-alpha-D-digitoxose; dTDP-3-O-methyl-beta-L-rhamnose; dTDP-4-oxo-alpha-D-xylose; dTDP-4-oxo-2-deoxy-alpha-D-pentos-2-ene; dTDP-4-oxo-2-deoxy-beta-L-xylose; dTDP-4-amino-2,4-dideoxy-beta-L-xylose; dTDP-4-methylamino-2,4-dideoxy-beta-L-xylose; dTDP-4-ethylamino-3-O-methyl-2,4-dideoxy-L-threo-pentopyranose; dTDP-3-methyl-4-oxo-alpha-D-ribopyranose; dTDP-madurosamine

Modules complete in this genome:
  dTDP-L-Rha biosynthesis, Glc-1P => dTDP-L-Rha (M00793)

Related pathways:
  Novobiocin biosynthesis; Amino sugar and nucleotide sugar metabolism; Streptomycin biosynthesis
